Biofilm formation - Escherichia coli - Escherichia coli BL21(DE3)
KEGG pathway ebl02026
Organism: Escherichia coli BL21(DE3) (Prokaryotes > Bacteria > Enterobacteria > Escherichia)
Projected from a reference pathway through KEGG orthologs, so not all of it need apply to this organism.
Class: Cellular Processes > Cellular community - prokaryotes

Bacteria inhabiting a biofilm are protected from physical stress, antimicrobials, and the host immune system, and thereby cause severe medical, environmental, and technical problems. Biofilm formation in Escherichia coli is regulated by two inversely controlled transcriptional feedforward cascades, the FlhDC/FliA cascade and the sigmaS/MlrA/CsgD cascade, which are active in post-exponentially growing and in stationary phase cells, respectively. Their final outputs, flagella production or the synthesis of the biofilm matrix components curli and cellulose, are mutually exclusive due to complementary sigma factor requirements, the abundant DNA-binding regulator FliZ, and opposite regulation by c-di-GMP. The RNA-binding protein CsrA, a central component of the global regulatory system, inhibits synthesis of the poly-N-acetyl-glucosamine (PGA) exopolysaccharide and glycogen and stimulates the expression of the flagellar master regulator FlhDC. CsrA activity is counteracted by two sRNAs, CsrB and CsrC. The lower figure shows that FlhDC, sigmaS, and CsgD, the transcription factors that control large regulons involved in flagellar and biofilm formation, serve as regulatory hubs for multiple environmental signal integration with a series of sRNAs providing distinct inputs.

[Interactions and regulation (reference wiring, genes placed by orthology)]
* crr activates cyaA.
* cyaA is linked to crp via 3',5'-Cyclic AMP.
* crp induces expression of flhD and flhC.
* crp indirectly inhibits luxS.
* luxS is linked to R-THMF (relation type not given).
* dksA indirectly inhibits the complex of flhD + flhC.
* The complex of flhD + flhC induces expression of flgM.
* Guanosine 3'-diphosphate 5'-triphosphate/Guanosine 3',5'-bis(diphosphate) indirectly inhibits the complex of flhD + flhC.
* yhjH is linked to ycgR and gmr via 3',5'-Cyclic diGMP.
* gmr inhibits ydaM and mlrA.
* ydaM activates mlrA.
* mlrA induces expression of csgD.
* csgD induces expression of csgB, csgA, csgC, yoaD and yaiC.
* yaiC is linked to bcsA via 3',5'-Cyclic diGMP.
* yoaD is linked to bcsA via 3',5'-Cyclic diGMP.
* Guanosine 3'-diphosphate 5'-triphosphate/Guanosine 3',5'-bis(diphosphate) activates rpoS.
* rpoS induces expression of yegE, gmr, ydaM, mlrA, csgD, yoaD and yaiC.
* rpoS indirectly inhibits the complex of flhD + flhC.
* yegE is linked to ycgR and gmr via 3',5'-Cyclic diGMP.
* barA activates uvrY by phosphorylation.
* csrA represses expression of glgC, glgA, malP/glgP, pgaA, pgaB, pgaC and pgaD.
* csrA induces expression of flhD and flhC.
* arcB activates arcA by phosphorylation.
* Glycine is linked to gcvA (relation type not given).
* gcvA inhibits gcvR.
* gcvR induces expression of gcvB.
* gcvB indirectly inhibits csgD.
* envZ activates ompR by phosphorylation.
* 3',5'-Cyclic AMP is linked to crp (relation type not given).
* ydaM indirectly activates csgD.

[Genes]
* crr (ECD_02317): glucose-specific enzyme IIA component of PTS [K02777; EC 2.7.1.-]
* cyaA (ECD_03681): adenylate cyclase [K05851; EC 4.6.1.1]
* crp (ECD_03208): cAMP-activated global transcription factor, mediator of catabolite repression [K10914]
* flhD (ECD_01863): flagellar class II regulon transcriptional activator, with FlhC [K02403]
* flhC (ECD_01862): flagellar class II regulon transcriptional activator, with FlhD [K02402]
* flgM (ECD_01067): anti-sigma factor for FliA (sigma 28) [K02398]
* dksA (ECD_00144): transcriptional regulator of rRNA transcription; DnaK suppressor protein [K06204]
* rpoS (ECD_02591): RNA polymerase, sigma S (sigma 38) factor [K03087]
* yegE (ECD_01973): putative diguanylate cyclase [K21084; EC 2.7.7.65]
* yhjH (ECD_03373): cyclic-di-GMP phosphodiesterase, FlhDC-regulated [K21086; EC 3.1.4.52]
* ycgR (ECD_01169): flagellar velocity braking protein, c-di-GMP-regulated [K21087]
* ydaM (ECD_01318): diguanylate cyclase, csgD regulator [K21088; EC 2.7.7.65]
* gmr (ECD_01262): cyclic-di-GMP phosphodiesterase; csgD regulator; modulator of RNase II stability [K14051; EC 3.1.4.52]
* mlrA (ECD_02056): transcriptional activator of csgD and csgBA [K21089]
* csgD (ECD_01037): csgBAC operon transcriptional regulator [K04333]
* csgB (ECD_01038): curlin nucleator protein, minor subunit in curli complex [K04335]
* csgA (ECD_01039): curlin subunit, amyloid curli fibers, cryptic [K04334]
* csgC (ECD_01040): curli assembly protein [K04336]
* yaiC (ECD_00332): diguanylate cyclase, cellulose regualtor [K18968; EC 2.7.7.65]
* yoaD (ECD_01785): putative membrane-anchored cyclic-di-GMP phosphodiesterase, regulator of cellulose production [K21090; EC 3.1.4.52]
* bcsA (ECD_03381): cellulose synthase, catalytic subunit [K00694; EC 2.4.1.12]
* luxS (ECD_02542): S-ribosylhomocysteine lyase [K07173; EC 4.4.1.21]
* gfcE (ECD_00986): putative O-antigen capsule outer membrane auxillary protein export channel [K01991]
* wza (ECD_01968): colanic acid export protein; outer membrane auxillary lipoprotein [K01991]
* barA (ECD_02631): hybrid sensory histidine kinase, in two-component regulatory system with UvrY [K07678; EC 2.7.13.3]
* uvrY (ECD_01879): response regulator in two-component regulatory system with BarA [K07689]
* csrA (ECD_02546): pleiotropic regulatory protein for carbon source metabolism [K03563]
* glgC (ECD_03282): glucose-1-phosphate adenylyltransferase [K00975; EC 2.7.7.27]
* glgA (ECD_03281): glycogen synthase [K00703; EC 2.4.1.21]
* malP (ECD_03269): maltodextrin phosphorylase [K00688; EC 2.4.1.1]
* glgP (ECD_03280): glycogen phosphorylase [K00688; EC 2.4.1.1]
* pgaA (ECD_01026): biofilm adhesin polysaccharide PGA secretin; OM porin; poly-beta-1,6-N-acetyl-D-glucosamine export protein [K11935]
* pgaB (ECD_01025): poly-beta-1,6-N-acetyl-D-glucosamine (PGA) N-deacetylase outer membrane export lipoprotein [K11931; EC 3.5.1.-]
* pgaC (ECD_01024): biofilm PGA synthase PgaCD, catalytic subunit; poly-beta-1,6-N-acetyl-D-glucosamine synthase [K11936; EC 2.4.1.-]
* pgaD (ECD_01023): biofilm PGA synthase PgaCD, regulatory subunit; c-di-GMP-stimulated activity and dimerization [K11937]
* oxyR (ECD_03846): oxidative and nitrosative stress transcriptional regulator [K04761]
* arcB (ECD_03075): aerobic respiration control sensor histidine protein kinase, cognate to two-component response regulators ArcA and RssB [K07648; EC 2.7.13.3]
* arcA (ECD_04277): response regulator in two-component regulatory system with ArcB or CpxA [K07773]
* rcsC (ECD_02145): hybrid sensory kinase in two-component regulatory system with RcsB and YojN [K07677; EC 2.7.13.3]
* gcvA (ECD_02659): glycine cleavage system transcriptional activator; autorepressor [K03566]
* gcvR (ECD_02371): transcriptional repressor, regulatory protein accessory to GcvA [K03567]
* gcvB (ECD_n04353): sRNA antisense regulator represses oppA, dppA, gltI and livJ expression, Hfq-dependent [K18521]
* envZ (ECD_03256): sensory histidine kinase in two-component regulatory system with OmpR [K07638; EC 2.7.13.3]
* ompR (ECD_03257): response regulator in two-component regulatory system with EnvZ [K07659]

[Compounds on the reference map, across all species]
Glycine; 3',5'-Cyclic AMP; Guanosine 3',5'-bis(diphosphate); Guanosine 3'-diphosphate 5'-triphosphate; 3',5'-Cyclic diGMP; R-THMF

[Related pathways]
* Quorum sensing; Flagellar assembly
